One subsystem of Gut microbiome atlas model msp_0009, a genome-scale metabolic model of [Clostridium] bolteae (metagenomic species pangenome msp_0009): 6 reactions.
The model file names no subsystems; reactions are grouped by the subsystem or pathway that their identifiers have in BiGG, VMH, KEGG or MetaCyc, so a group may be only a fragment of its pathway.

1. rxn11789, EC 2.4.1.17
   UDPglucuronate + Codeine <=> UDP + Codeine-6-glucuronide  (cytosol)

2. rxn11790, EC 2.4.1.17
   UDPglucuronate + Morphine <=> UDP + Morphine-3-glucuronide  (cytosol)

3. rxn11791, EC 2.4.1.17
   UDPglucuronate + Morphine <=> UDP + Morphine-6-glucuronide  (cytosol)

4. didemethylcitalopram:oxygen, EC 1.4.3.4
   H2O + O2 + Didemethylcitalopram => NH3 + H2O2 + Citalopram aldehyde  (cytosol)

5. Citalopram:oxygen oxidoreductase(deaminating)(flavin-containing), EC 1.4.3.4
   H2O + O2 + Citalopram => H2O2 + (CH3)2NH + Citalopram aldehyde  (cytosol)

6. Demethylcitalopram:oxygen, EC 1.4.3.4
   H2O + O2 + Demethylcitalopram => H2O2 + Methanamine + Citalopram aldehyde  (cytosol)

Subsystem: Drug metabolism - cytochrome P450